One subsystem of EMBL GEMs Ferrovum myxofaciens P3G, a genome-scale metabolic model of Ferrovum myxofaciens P3G: 18 reactions and 22 genes.
The model file names no subsystems; reactions are grouped by the subsystem or pathway that their identifiers have in BiGG, VMH, KEGG or MetaCyc, so a group may be only a fragment of its pathway.

reaction | equation | compartment | EC | gene rule | PMID
ATP synthase (four protons for one ATP) (periplasm) | ADP [cytosol] + Phosphate [cytosol] + 4 H+ [periplasm] → ATP [cytosol] + 3 H+ [cytosol] + H2O [cytosol] | several | 3.6.3.14 | WP_031595177.1 and atpB and atpE and HO274_RS08365 and WP_031596766.1 and WP_031596767.1 and WP_031596769.1 and atpD | -
Cytochrome c oxidase, synechocystis (2 protons) | 4 H+ [cytosol] + 0.5 O2 [periplasm] + 2 Ferrocytochrome c6 [periplasm] → 2 H+ [periplasm] + H2O [periplasm] + 2 Ferricytochrome c6 [periplasm] | several | - | - | -
Cytochrome oxidase bo3 (ubiquinol-8: 4 protons) (periplasm) | 4 H+ [cytosol] + 0.5 O2 [cytosol] + Ubiquinol-8 [cytosol] → H2O [cytosol] + Ubiquinone-8 [cytosol] + 4 H+ [periplasm] | several | - | WP_031595047.1 and cyoD and WP_051861727.1 and WP_084189789.1 | -
Hydrogenase (ubiquinone-8: 2 protons) | 2 H+ [cytosol] + H2 [cytosol] + Ubiquinone-8 [cytosol] → Ubiquinol-8 [cytosol] + 2 H+ [extracellular space] | several | - | HO274_RS01180 and WP_035417751.1 and cybH | -
Hydrogenase (ubiquinone-8: 2 protons) (periplasm) | 2 H+ [cytosol] + H2 [cytosol] + Ubiquinone-8 [cytosol] → Ubiquinol-8 [cytosol] + 2 H+ [periplasm] | several | - | HO274_RS01180 and WP_035417751.1 and cybH | -
Hydrogenase (menaquinone8: 2 protons) (periplasm) | 2 H+ [cytosol] + H2 [cytosol] + Menaquinone 8 [cytosol] → Menaquinol 8 [cytosol] + 2 H+ [periplasm] | several | - | HO274_RS01180 and WP_035417751.1 and cybH | -
NADH dehydrogenase (menaquinone-8 & 0 protons) | H+ + Menaquinone 8 + Nicotinamide adenine dinucleotide - reduced → Menaquinol 8 + Nicotinamide adenine dinucleotide | cytosol | - | WP_031597561.1 or WP_031597712.1 | -
NADH dehydrogenase (ubiquinone-8 ) | H+ + Nicotinamide adenine dinucleotide - reduced + Ubiquinone-8 → Nicotinamide adenine dinucleotide + Ubiquinol-8 | cytosol | - | WP_031597712.1 | -
NADPH Quinone Reductase (Menaquinone-8) | H+ + Menaquinone 8 + Nicotinamide adenine dinucleotide phosphate - reduced → Menaquinol 8 + Nicotinamide adenine dinucleotide phosphate | cytosol | - | WP_031597561.1 | -
NAD transhydrogenase | Nicotinamide adenine dinucleotide + Nicotinamide adenine dinucleotide phosphate - reduced → Nicotinamide adenine dinucleotide - reduced + Nicotinamide adenine dinucleotide phosphate | cytosol | 1.6.1.3 | WP_031597488.1 and pntB | -
QRr | H+ + Nicotinamide adenine dinucleotide phosphate - reduced + Ubiquinone → Nicotinamide adenine dinucleotide phosphate + Ubiquinol | cytosol | - | HO274_RS04795 | -
NAD(P) transhydrogenase | Nicotinamide adenine dinucleotide - reduced [cytosol] + Nicotinamide adenine dinucleotide phosphate [cytosol] + 2 H+ [extracellular space] → 2 H+ [cytosol] + Nicotinamide adenine dinucleotide [cytosol] + Nicotinamide adenine dinucleotide phosphate - reduced [cytosol] | several | 1.6.1.1 | WP_031597488.1 and pntB | -
NAD(P) transhydrogenase (periplasm) | Nicotinamide adenine dinucleotide - reduced [cytosol] + Nicotinamide adenine dinucleotide phosphate [cytosol] + 2 H+ [periplasm] → 2 H+ [cytosol] + Nicotinamide adenine dinucleotide [cytosol] + Nicotinamide adenine dinucleotide phosphate - reduced [cytosol] | several | 1.6.1.1 | WP_031597488.1 and pntB | -
Thioredoxin reductase (NADPH) | H+ + Nicotinamide adenine dinucleotide phosphate - reduced + Oxidized thioredoxin → Nicotinamide adenine dinucleotide phosphate + Reduced thioredoxin | cytosol | 1.8.1.9 | trxB or (trxB and trxA) | -
Dimethyl sulfoxide reductase (Demethylmenaquinol 8) | 2-Demethylmenaquinol 8 [cytosol] + Dimethyl sulfoxide [extracellular space] → 2-Demethylmenaquinone 8 [cytosol] + Dimethyl sulfide [extracellular space] + H2O [extracellular space] | several | - | - | -
Hydrogenase (Demethylmenaquinone-8: 2 protons) | 2-Demethylmenaquinone 8 [cytosol] + 2 H+ [cytosol] + H2 [cytosol] → 2-Demethylmenaquinol 8 [cytosol] + 2 H+ [extracellular space] | several | 1.18.99.1 | HO274_RS01180 and WP_035417751.1 and cybH | -
Hydrogenase (Demethylmenaquinone-8: 2 protons) (periplasm) | 2-Demethylmenaquinone 8 [cytosol] + 2 H+ [cytosol] + H2 [cytosol] → 2-Demethylmenaquinol 8 [cytosol] + 2 H+ [periplasm] | several | 1.18.99.1 | HO274_RS01180 and WP_035417751.1 and cybH | -
NADH dehydrogenase (demethylmenaquinone-8 & 0 protons) | 2-Demethylmenaquinone 8 + H+ + Nicotinamide adenine dinucleotide - reduced → 2-Demethylmenaquinol 8 + Nicotinamide adenine dinucleotide | cytosol | - | WP_031597712.1 | -

Subsystem: Oxidative Phosphorylation